A KEGG organism pathway
Organism: Argopecten irradians (bay scallop) (Eukaryotes > Animals > other Protostomes > Mollusks)
The steps and any description are KEGG's general ones. This genome's genes are matched to them by orthology.

Reactions
- Ammonia => L-Glutamine. ATP + L-Glutamate + Ammonia <=> ADP + Orthophosphate + L-Glutamine (R00253, EC 6.3.1.2). Catalysed by glutamine synthetase: 138320469, 138320471.
- L-Glutamate <=> Ammonia. L-Glutamate + NAD+ + H2O <=> 2-Oxoglutarate + Ammonia + NADH + H+ (R00243, EC 1.4.1.3). Catalysed by glutamate dehydrogenase (NAD(P)+): 138323564.
- L-Glutamate <=> Ammonia. L-Glutamate + NADP+ + H2O <=> 2-Oxoglutarate + Ammonia + NADPH + H+ (R00248, EC 1.4.1.3). Catalysed by glutamate dehydrogenase (NAD(P)+): 138323564.
- L-Glutamine => L-Glutamate. 2 L-Glutamate + NAD+ <=> L-Glutamine + 2-Oxoglutarate + NADH + H+ (R00093, EC 1.4.1.14). Catalysed by glutamate synthase (NADH): 138330850.
- CO2 => HCO3-. HCO3- + H+ <=> CO2 + H2O (R10092, EC 4.2.1.1). Catalysed by carbonic anhydrase: 138316180, 138317016, 138317922, 138331215, 138331804, 138335037; carbonic anhydrase: 138306993; carbonic anhydrase 2: 138304760, 138315402; carbonic anhydrase 4: 138325409, 138331211.

This pathway is Nitrogen metabolism - Argopecten irradians (bay scallop).
KEGG pathway airr00910
Class: Metabolism > Energy metabolism
